Wnt5b
Organism: Rattus norvegicus (translated from human by orthology)
Identifier: B1WBR9

Regulation collected from pathway and interaction resources:
1. Porcn activates Wnt5b [HPRD, Wang; PMID 10866835]
2. Wif1 inhibits Wnt5b [CellPhoneDB, NetPath, Wang; PMID 19755491]
3. Signalling regulators without a cited paper, each activates Wnt5b: A6HQV2, A6K9B6, Gli2 [Wang]
4. Signalling regulators without a cited paper, each inhibits Wnt5b: A6IW39, A6JHB1, Cer1, Sfrp2, Sfrp4 [CellPhoneDB, Wang]
5. Binding partners, no direction known: Appbp2 [HPRD, SPIKE; PMID 16189514]